L-threonine biosynthesis in Marinomonas profundi

Class: Amino-acid biosynthesis. Proteins placed by automatic annotation (unreviewed entries).

Sub-pathway: L-threonine from L-aspartate
Step 1 of 5: aspartate kinase (EC 2.7.2.4). Genes: HGG82_11025 (A0A847R6N6)
  L-aspartate + ATP = 4-phospho-L-aspartate + ADP [RHEA:23776]
Step 2 of 5: aspartate-semialdehyde dehydrogenase (EC 1.2.1.11). Genes: asd (HGG82_01645, A0A847R332)
  L-aspartate 4-semialdehyde + phosphate + NADP(+) = 4-phospho-L-aspartate + NADPH + H(+) [RHEA:24284]
Step 3 of 5: homoserine dehydrogenase (EC 1.1.1.3). Genes: HGG82_10830 (A0A847RAX9)
  L-homoserine + NAD(+) = L-aspartate 4-semialdehyde + NADH + H(+) [RHEA:15757]
Step 4 of 5: homoserine kinase (EC 2.7.1.39). Genes: thrB (HGG82_10325, A0A847R2J0)
  L-homoserine + ATP = O-phospho-L-homoserine + ADP + H(+) [RHEA:13985]
Step 5 of 5: threonine synthase (EC 4.2.3.1). Genes: HGG82_10835 (A0A847R2N7)
  O-phospho-L-homoserine + H2O = L-threonine + phosphate [RHEA:10840]
